A KEGG organism pathway
Organism: Myroides odoratimimus (Prokaryotes > Bacteria > Bacteroidota > Myroides)
Derived from the reference map by orthology, which does not show that the pathway is active here.

[Reactions]
* Nitrite => Nitric oxide. Nitric oxide + H2O + Ferricytochrome c <=> Nitrite + Ferrocytochrome c + H+ (R00783, EC 1.7.2.1). Catalysed by nitrite reductase (NO-forming): AS202_01770.
* Nitrite => Nitric oxide. Nitric oxide + H2O + Oxidized azurin <=> Nitrite + Reduced azurin + H+ (R00785, EC 1.7.2.1). Catalysed by nitrite reductase (NO-forming): AS202_01770.
* Nitric oxide => Nitrous oxide. 2 Nitric oxide + 2 Ferrocytochrome c + 2 H+ <=> Nitrous oxide + 2 Ferricytochrome c + H2O (R00294, EC 1.7.2.5). Catalysed by nitric oxide reductase subunit B: AS202_01800.
* Ammonia => L-Glutamine. ATP + L-Glutamate + Ammonia <=> ADP + Orthophosphate + L-Glutamine (R00253, EC 6.3.1.2). Catalysed by glutamine synthetase: AS202_14075.
* CO2 => HCO3-. HCO3- + H+ <=> CO2 + H2O (R10092, EC 4.2.1.1). Catalysed by carbonic anhydrase: AS202_11595, AS202_11600, AS202_13175.
* 2-Nitropropane => Nitrite. Ethylnitronate + Oxygen + Reduced FMN <=> Acetaldehyde + Nitrite + FMN + H2O (R00025, EC 1.13.12.16). Catalysed by nitronate monooxygenase: AS202_19080, AS202_14515.

The pathway described above: Nitrogen metabolism - Myroides odoratimimus
KEGG pathway mod00910
Class: Metabolism > Energy metabolism
